Reactions with no subsystem in unclassified Muribaculaceae (metagenomic species pangenome msp_0525) (part 3 of 3)
Subsystem of Gut microbiome atlas model msp_0525, a genome-scale metabolic model of unclassified Muribaculaceae (metagenomic species pangenome msp_0525). It holds 518 reactions.

336. Glycerol-ester acylhydrolase, EC 3.1.1.23
   H2O + 2-Glyceride -> Carboxylic acid + H+ + Glycerol  (cytosol)

337. acyl-[acyl-carrier-protein]:NAD+ oxidoreductase, EC 1.3.1.9
   NADH + H+ + trans-2,3-Dehydroacyl-[acyl-carrier protein] -> NAD + Acyl-[acyl-carrier protein]  (cytosol)

338. Acyl-[acyl-carrier protein]:NADP+ oxidoreductase (A-specific), EC 1.3.1.10, 1.3.1.39
   NADPH + H+ + trans-2,3-Dehydroacyl-[acyl-carrier protein] -> NADP + Acyl-[acyl-carrier protein]  (cytosol)

339. NADH:ubiquinone oxidoreductase, EC 1.6.5.3
   NADH + H+ + Q -> NAD + QH2  (cytosol)

340. 1-Haloalkane halidohydrolase, EC 3.8.1.5
   H2O + 1-Haloalkane <-> H+ + 1-Alcohol + Halide  (cytosol)

341. Hydorogen-peroxide:hydrogen-peroxide oxidoreductase, EC 1.11.1.6
   2 O2 + 2 3-Hydroxyanthranilate -> 2 H2O2 + 2 H+ + Cinnavalininate  (cytosol)

342. UDPgalactose:beta-D-galactosyl-1,4-N-acetyl-D-glucosaminide, EC 2.4.1.87
   UDP-galactose + beta-D-Galactosyl-1,4-N-acetyl-D-glucosaminyl-R <-> UDP + alpha-D-Galactosyl-1,3-beta-D-galactosyl-1,4-N-acetyl-D- glucosaminyl-R  (cytosol)

343. rxn06285, EC 2.1.1.72
   S-Adenosyl-L-methionine + DNA adenine -> S-Adenosyl-homocysteine + H+ + DNA 6-methylaminopurine  (cytosol)

344. tRNA-uridine uracilmutase, EC 5.4.99.12
   tRNA uridine -> tRNA pseudouridine  (cytosol)

345. Plasmenylcholine 2-acylhydrolase, EC 3.1.1.4
   H2O + Plasmenylcholine -> H+ + 1-Alkenylglycerophosphocholine + Alkanate  (cytosol)

346. 1-(1-Alkenyl)-sn-glycero-3-phosphocholine acylhydrolase, EC 3.1.1.5
   H2O + 1-Alkenylglycerophosphocholine -> H+ + Glycerophosphocholine + Alkenate  (cytosol)

347. alpha-L-fucoside fucohydrolase, EC 3.2.1.51
   H2O + alpha-L-Fucoside -> Alcohol + L-Fucose  (cytosol)

348. (3R)-3-Hydroxyacyl-CoA hydro-lyase, EC 4.2.1.17
   (R)-3-Hydroxyacyl-CoA <-> H2O + cis-2,3-Dehydroacyl-CoA  (cytosol)

349. ADP-D-ribosyl-[dinitrogen reductase] ADPribosylhydrolase, EC 3.2.2.24
   H2O + ADP-D-ribosyl-[dinitrogen reductase] <-> ADP-D-ribose + [Dinitrogen reductase]  (cytosol)

350. rxn06394, EC 3.2.1.18
   H2O + GM3 -> Neu5Ac + LacCer  (cytosol)

351. tRNA-guanine:queuine tRNA-ribosyltransferase, EC 2.4.2.29
   Base Q + tRNA guanine -> H+ + Guanine + tRNA queuine  (cytosol)

352. Monoamide of a dicarboxylic acid amidohydrolase, EC 3.5.1.3
   H2O + Monoamide of a dicarboxylic acid -> NH3 + Dicarboxylate  (cytosol)

353. NADH:protein-disulfide oxidoreductase, EC 1.8.1.8
   NAD + Protein dithiol -> NADH + H+ + Protein disulfide  (cytosol)

354. NADPH:protein-disulfide oxidoreductase, EC 1.8.1.8
   NADP + Protein dithiol <-> NADPH + H+ + Protein disulfide  (cytosol)

355. S-(2-Hydroxyacyl)glutathione hydrolase, EC 3.1.2.6
   H2O + S-(2-Hydroxyacyl)glutathione -> GSH + 2-Hydroxy carboxylate  (cytosol)

356. arsenate reductase, EC 1.20.4.1
   2 GSH + 2 H+ + Arsenate <-> H2O + Oxidized glutathione + Arsenite  (cytosol)

357. Aminoacyl-tRNA aminoacylhydrolase, EC 3.1.1.29
   H2O + N-Substituted aminoacyl-tRNA -> H+ + tRNA + N-Substituted amino acid  (cytosol)

358. rxn06760, EC 3.2.1.18
   H2O + GD1a -> Neu5Ac + GM1  (cytosol)

359. D-Galactosyl-N-acetyl-D-galactosaminyl-(N-acetylneuraminyl)-D-, EC 3.2.1.23
   H2O + GM1 -> Galactose + GM2  (cytosol)

360. rxn06752, EC 3.2.1.18
   H2O + GM2 -> Neu5Ac + GA2  (cytosol)

361. Cyanoglycoside glucohydrolase, EC 3.2.1.21
   H2O + Cyanoglycoside -> D-Glucose + Cyanohydrin  (cytosol)

362. rxn06889, EC 1.1.1.1
   cis-3-Chloro-2-propene-1-ol -> 2 H+ + cis-3-Chloroallyl aldehyde  (cytosol)

363. rubredoxin:superoxide oxidoreductase, EC 1.15.1.2
   2 H+ + O2- + Reduced rubredoxin <-> H2O2 + Oxidized rubredoxin  (cytosol)

364. rxn07056, EC 3.5.1.1, 3.5.1.2, 3.5.1.3, 3.5.1.4, 3.5.1.5, 3.5.1.6, 3.5.1.12, 3.5.1.19, 3.5.1.20, 3.5.1.29, 3.5.1.30, 3.5.1.35, 3.5.1.38, 3.5.1.42, 3.5.1.43, 3.5.1.44
   H2O + Amide -> NH3 + Carboxylic acid  (cytosol)

365. rxn07059, EC 3.5.3.5, 3.5.3.6, 3.5.3.9, 3.5.3.12, 3.5.3.13
   NH3 + Amide -> H2O + H+ + Amidines  (cytosol)

366. myo-inositol-hexakisphosphate 5-phosphohydrolase, EC 3.1.3.62, 3.1.3.72
   H2O + Phytate -> Phosphate + H+ + myo-Inositol 1,2,3,4,6-pentakisphosphate  (cytosol)

367. myo-inositol-hexakisphosphate 5-phosphohydrolase, EC 3.1.3.62
   H2O + Phytate -> Phosphate + H+ + myo-Inositol pentakisphosphate  (cytosol)

368. FAD AMP-lyase (cyclic-FMN-forming), EC 4.6.1.15
   AMP + Riboflavin cyclic-4',5'-phosphate -> FAD  (cytosol)

369. 3-oxoacyl-[acyl-carrier-protein] reductase (n-C12:1), EC 1.1.1.100
   NADPH + H+ + 3-oxo-cis-dodec-5-enoyl-[acyl-carrier protein] -> NADP + (R)-3-hydroxy-cis-dodec-5-enoyl-[acyl-carrier protein]  (cytosol)

370. 3-oxoacyl-[acyl-carrier-protein] reductase (n-C14:1), EC 1.1.1.100
   NADPH + H+ + 3-oxo-cis-myristol-7-eoyl-[acyl-carrier protein] -> NADP + (R)-3-hydroxy-cis-myristol-7-eoyl-[acyl-carrier protein]  (cytosol)

371. 3-oxoacyl-[acyl-carrier-protein] reductase (n-C16:1), EC 1.1.1.100
   NADPH + H+ + 3-oxo-cis-palm-9-eoyl-[acyl-carrier protein] -> NADP + (R)-3-hydroxy-cis-palm-9-eoyl-[acyl-carrier protein]  (cytosol)

372. 3-oxoacyl-[acyl-carrier-protein] reductase (n-C18:0), EC 1.1.1.100
   NADPH + H+ + 3-Oxooctadecanoyl-[acyl-carrier protein] -> NADP + R-3-Hydroxyoctadecanoyl-acyl-carrierprotein-  (cytosol)

373. 3-oxoacyl-[acyl-carrier-protein] reductase (n-C18:1), EC 1.1.1.100
   NADPH + H+ + 3-oxo-cis-vacc-11-enoyl-[acyl-carrier protein] -> NADP + (R)-3-hydroxy-cis-vacc-11-enoyl-[acyl-carrier protein]  (cytosol)

374. 3-oxoacyl-[acyl-carrier-protein] reductase (n-C4:0), EC 1.1.1.100
   NADPH + H+ + Acetoacetyl-ACP -> NADP + (R)-3-Hydroxyacyl-[acyl-carrier protein]  (cytosol)

375. Arbutin 6-phosphate glucohydrolase, EC 3.2.1.86
   H2O + Arbutin-6P -> D-glucose-6-phosphate + Quinol  (cytosol)

376. Biotin synthase, EC 2.8.1.6
   S-Adenosyl-L-methionine + S + Dethiobiotin -> L-Methionine + H+ + BIOT + 5'-Deoxyadenosine  (cytosol)

377. diacylglycerol kinase (n-C12:0), EC 2.7.1.107
   ATP + 1,2-Diacyl-sn-glycerol didodecanoyl -> ADP + 1,2-didodecanoyl-sn-glycerol 3-phosphate  (cytosol)

378. diacylglycerol kinase (n-C14:0), EC 2.7.1.107
   ATP + 1,2-Diacyl-sn-glycerol ditetradecanoyl -> ADP + 1,2-ditetradecanoyl-sn-glycerol 3-phosphate  (cytosol)

379. diacylglycerol kinase (n-C14:1), EC 2.7.1.107
   ATP + 1,2-Diacyl-sn-glycerol ditetradec-7-enoyl -> ADP + 1,2-ditetradec-7-enoyl-sn-glycerol 3-phosphate  (cytosol)

380. diacylglycerol kinase (n-C16:0), EC 2.7.1.107
   ATP + 1,2-Diacyl-sn-glycerol dihexadecanoyl -> ADP + 1,2-dihexadecanoyl-sn-glycerol 3-phosphate  (cytosol)

381. diacylglycerol kinase (n-C16:1), EC 2.7.1.107
   ATP + 1,2-Diacyl-sn-glycerol dihexadec-9-enoyl -> ADP + 1,2-dihexadec-9-enoyl-sn-glycerol 3-phosphate  (cytosol)

382. diacylglycerol kinase (n-C18:0), EC 2.7.1.107
   ATP + 1,2-Diacyl-sn-glycerol dioctadecanoyl -> ADP + 1,2-dioctadecanoyl-sn-glycerol 3-phosphate  (cytosol)

383. diacylglycerol kinase (n-C18:1), EC 2.7.1.107
   ATP + 1,2-Diacyl-sn-glycerol dioctadec-11-enoyl -> ADP + 1,2-dioctadec-11-enoyl-sn-glycerol 3-phosphate  (cytosol)

384. enoyl-[acyl-carrier-protein] reductase (NADH) (n-C12:1), EC 1.3.1.9
   NADH + H+ + trans-3-cis-5-dodecenoyl-[acyl-carrier protein] -> NAD + cis-dodec-5-enoyl-[acyl-carrier protein]  (cytosol)

385. enoyl-[acyl-carrier-protein] reductase (NADPH) (n-C12:1), EC 1.3.1.10
   NADPH + H+ + trans-3-cis-5-dodecenoyl-[acyl-carrier protein] -> NADP + cis-dodec-5-enoyl-[acyl-carrier protein]  (cytosol)

386. enoyl-[acyl-carrier-protein] reductase (NADH) (n-C14:1), EC 1.3.1.9
   NADH + H+ + trans-3-cis-7-myristoleoyl-[acyl-carrier protein] -> NAD + Tetradecenoyl-ACP  (cytosol)

387. fatty-acyl-ACP hydrolase, EC 3.1.2.14
   H2O + Tetradecenoyl-ACP -> H+ + ACP + tetradecenoate  (cytosol)

388. enoyl-[acyl-carrier-protein] reductase (NADPH) (n-C14:1), EC 1.3.1.10
   NADPH + H+ + trans-3-cis-7-myristoleoyl-[acyl-carrier protein] -> NADP + Tetradecenoyl-ACP  (cytosol)

389. enoyl-[acyl-carrier-protein] reductase (NADH) (n-C16:1), EC 1.3.1.9
   NADH + H+ + trans-3-cis-9-palmitoleoyl-[acyl-carrier protein] -> NAD + Hexadecenoyl-ACP  (cytosol)

390. fatty-acyl-ACP hydrolase, EC 3.1.2.14
   H2O + Hexadecenoyl-ACP -> H+ + ACP + hexadecenoate  (cytosol)

391. enoyl-[acyl-carrier-protein] reductase (NADPH) (n-C16:1), EC 1.3.1.10
   NADPH + H+ + trans-3-cis-9-palmitoleoyl-[acyl-carrier protein] -> NADP + Hexadecenoyl-ACP  (cytosol)

392. enoyl-[acyl-carrier-protein] reductase (NADH) (n-C18:0), EC 1.3.1.9
   NADH + H+ + trans-octadec-2-enoyl-[acyl-carrier protein] -> NAD + Octadecanoyl-ACP  (cytosol)

393. enoyl-[acyl-carrier-protein] reductase (NADPH) (n-C18:0), EC 1.3.1.10
   NADPH + H+ + trans-octadec-2-enoyl-[acyl-carrier protein] -> NADP + Octadecanoyl-ACP  (cytosol)

394. enoyl-[acyl-carrier-protein] reductase (NADH) (n-C18:1), EC 1.3.1.9
   NADH + H+ + trans-3-cis-11-vacceoyl-[acyl-carrier protein] -> NAD + Octadecenoyl-ACP  (cytosol)

395. fatty-acyl-ACP hydrolase, EC 3.1.2.14
   H2O + Octadecenoyl-ACP -> H+ + ACP + octadecenoate  (cytosol)

396. enoyl-[acyl-carrier-protein] reductase (NADPH) (n-C18:1), EC 1.3.1.10
   NADPH + H+ + trans-3-cis-11-vacceoyl-[acyl-carrier protein] -> NADP + Octadecenoyl-ACP  (cytosol)

397. 3-hydroxyacyl-CoA dehydratase (3-hydroxyoctadecanoyl-CoA), EC 4.2.1.17
   H2O + (2E)-Octadecenoyl-CoA -> (S)-3-Hydroxyoctadecanoyl-CoA  (cytosol)

398. fatty-acid-CoA ligase (decanoate transport via vectoral Co-A coupling), EC 6.2.1.3
   ATP + CoA + H+ + Decanoate -> PPi + AMP + Decanoyl-CoA  (cytosol)

399. fatty-acid-CoA ligase (hexanoate transport via vectoral Co-A coupling), EC 6.2.1.3
   ATP + CoA + H+ + Hexanoate -> PPi + AMP + Hexanoyl-CoA  (cytosol)

400. fatty-acid-CoA ligase (octanoate transport via vectoral Co-A coupling), EC 6.2.1.3
   ATP + CoA + H+ + octanoate -> PPi + AMP + Octanoyl-CoA  (cytosol)

401. Glycerophosphodiester phosphodiesterase (Glycerophosphoserine), EC 3.1.4.46
   H2O + Glycerophosphoserine -> L-Serine + Glycerol-3-phosphate  (cytosol)

402. Lysyl-tRNA synthetase, EC 6.1.1.6
   ATP + L-Lysine + H+ + tRNA(Lys) -> PPi + AMP + L-Lysine-tRNA (Lys)  (cytosol)

403. murein L,D-carboxypeptidase (murein5px4p) (periplasm), EC 3.4.17.13
   H2O + two disacharide linked murein units, pentapeptide crosslinked tetrapeptide (A2pm->D-ala) (middle of chain) <-> Ala-Ala + two disacharide linked murein units, tripeptide crosslinked tetrapeptide (A2pm->D-ala) (middle of chain)  (cytosol)

404. murein L,D-carboxypeptidase (murein5p5p) (periplasm), EC 3.4.17.13
   H2O + two linked disacharide pentapeptide murein units (uncrosslinked, middle of chain) <-> Ala-Ala + two linked disacharide pentapeptide and tripeptide murein units (uncrosslinked, middle of chain)  (cytosol)

405. murein L,D-carboxypeptidase (murein5px3p) (periplasm), EC 3.4.17.13
   H2O + two disacharide linked murein units, pentapeptide corsslinked tripeptide (A2pm->A2pm) (middle of chain) <-> Ala-Ala + two disacharide linked murein units, tripeptide crosslinked tripeptide (A2pm->A2pm) (middle of chain)  (cytosol)

406. 5'-nucleotidase (dIMP), EC 3.1.3.5
   H2O + dIMP -> Phosphate + H+ + Deoxyinosine  (cytosol)

407. Nucleoside triphosphate tripolyhydrolase, EC 3.1.5.1
   H2O + GTP -> H+ + Guanosine + Triphosphate  (cytosol)

408. Phospholipase A1 (phosphatidylglycerol, n-C12:0) (periplasm), EC 3.1.1.32
   H2O + Phosphatidylglycerol didodecanoyl -> H+ + ddca + 2-Acyl-sn-glycero-3-phosphoglycerol dodecanoyl  (cytosol)

409. Lysophospholipase L2 (2-acylglycerophosphoglycerol, n-C12:0), EC 3.1.1.5
   H2O + 2-Acyl-sn-glycero-3-phosphoglycerol dodecanoyl -> H+ + ddca + Glycerophosphoglycerol  (cytosol)

410. Glycerophosphodiester phosphodiesterase (Glycerophosphoglycerol), EC 3.1.4.46
   H2O + Glycerophosphoglycerol -> Glycerol-3-phosphate + Glycerol  (cytosol)

411. Phospholipase A1 (phosphatidylglycerol, n-C14:0) (periplasm), EC 3.1.1.32
   H2O + Phosphatidylglycerol ditetradecanoyl -> H+ + Myristic acid + 2-Acyl-sn-glycero-3-phosphoglycerol tetradecanoyl  (cytosol)

412. Lysophospholipase L2 (2-acylglycerophosphoglycerol, n-C14:0), EC 3.1.1.5
   H2O + 2-Acyl-sn-glycero-3-phosphoglycerol tetradecanoyl -> H+ + Glycerophosphoglycerol + Myristic acid  (cytosol)

413. Phospholipase A1 (phosphatidylglycerol, n-C14:1) (periplasm), EC 3.1.1.32
   H2O + Phosphatidylglycerol ditetradec-7-enoyl -> H+ + tetradecenoate + 2-Acyl-sn-glycero-3-phosphoglycerol tetradec-7-enoyl  (cytosol)

414. Lysophospholipase L2 (2-acylglycerophosphoglycerol, n-C14:1), EC 3.1.1.5
   H2O + 2-Acyl-sn-glycero-3-phosphoglycerol tetradec-7-enoyl -> H+ + Glycerophosphoglycerol + tetradecenoate  (cytosol)

415. Phospholipase A1 (phosphatidylglycerol, n-C16:0) (periplasm), EC 3.1.1.32
   H2O + Phosphatidylglycerol dihexadecanoyl -> H+ + Palmitate + 2-Acyl-sn-glycero-3-phosphoglycerol hexadecanoyl  (cytosol)

416. Lysophospholipase L2 (2-acylglycerophosphoglycerol, n-C16:0), EC 3.1.1.5
   H2O + 2-Acyl-sn-glycero-3-phosphoglycerol hexadecanoyl -> H+ + Palmitate + Glycerophosphoglycerol  (cytosol)

417. Phospholipase A1 (phosphatidylglycerol, n-C16:1) (periplasm), EC 3.1.1.32
   H2O + Phosphatidylglycerol dihexadec-9-enoyl -> H+ + hexadecenoate + 2-Acyl-sn-glycero-3-phosphoglycerol hexadec-9-enoyl  (cytosol)

418. Lysophospholipase L2 (2-acylglycerophosphoglycerol, n-C16:1), EC 3.1.1.5
   H2O + 2-Acyl-sn-glycero-3-phosphoglycerol hexadec-9-enoyl -> H+ + Glycerophosphoglycerol + hexadecenoate  (cytosol)

419. Phospholipase A1 (phosphatidylglycerol, n-C18:0) (periplasm), EC 3.1.1.32
   H2O + Phosphatidylglycerol dioctadecanoyl -> H+ + ocdca + 2-Acyl-sn-glycero-3-phosphoglycerol octadecanoyl  (cytosol)

420. Lysophospholipase L2 (2-acylglycerophosphoglycerol, n-C18:0), EC 3.1.1.5
   H2O + 2-Acyl-sn-glycero-3-phosphoglycerol octadecanoyl -> H+ + ocdca + Glycerophosphoglycerol  (cytosol)

421. Phospholipase A1 (phosphatidylglycerol, n-C18:1) (periplasm), EC 3.1.1.32
   H2O + Phosphatidylglycerol dioctadec-11-enoyl -> H+ + octadecenoate + 2-Acyl-sn-glycero-3-phosphoglycerol octadec-11-enoyl  (cytosol)

422. Lysophospholipase L2 (2-acylglycerophosphoglycerol, n-C18:1), EC 3.1.1.5
   H2O + 2-Acyl-sn-glycero-3-phosphoglycerol octadec-11-enoyl -> H+ + Glycerophosphoglycerol + octadecenoate  (cytosol)

423. Phospholipase A2 (phosphatidylglycerol, n-C12:0) (periplasm), EC 3.1.1.4
   H2O + Phosphatidylglycerol didodecanoyl -> H+ + ddca + 1-Acyl-sn-glycero-3-phosphoglycerol dodecanoyl  (cytosol)

424. Lysophospholipase L1 (2-acylglycerophosphoglycerol, n-C12:0) (periplasm), EC 3.1.1.5
   H2O + 1-Acyl-sn-glycero-3-phosphoglycerol dodecanoyl -> H+ + ddca + Glycerophosphoglycerol  (cytosol)

425. Phospholipase A2 (phosphatidylglycerol, n-C14:0) (periplasm), EC 3.1.1.4
   H2O + Phosphatidylglycerol ditetradecanoyl -> H+ + Myristic acid + 1-Acyl-sn-glycero-3-phosphoglycerol tetradecanoyl  (cytosol)

426. Lysophospholipase L1 (2-acylglycerophosphoglycerol, n-C14:0) (periplasm), EC 3.1.1.5
   H2O + 1-Acyl-sn-glycero-3-phosphoglycerol tetradecanoyl -> H+ + Glycerophosphoglycerol + Myristic acid  (cytosol)

427. Phospholipase A2 (phosphatidylglycerol, n-C14:1) (periplasm), EC 3.1.1.4
   H2O + Phosphatidylglycerol ditetradec-7-enoyl -> H+ + tetradecenoate + 1-Acyl-sn-glycero-3-phosphoglycerol tetradec-7-enoyl  (cytosol)

428. Lysophospholipase L1 (2-acylglycerophosphoglycerol, n-C14:1) (periplasm), EC 3.1.1.5
   H2O + 1-Acyl-sn-glycero-3-phosphoglycerol tetradec-7-enoyl -> H+ + Glycerophosphoglycerol + tetradecenoate  (cytosol)

429. Phospholipase A2 (phosphatidylglycerol, n-C16:0) (periplasm), EC 3.1.1.4
   H2O + Phosphatidylglycerol dihexadecanoyl -> H+ + Palmitate + 1-Acyl-sn-glycero-3-phosphoglycerol hexadecanoyl  (cytosol)

430. Lysophospholipase L1 (2-acylglycerophosphoglycerol, n-C16:0) (periplasm), EC 3.1.1.5
   H2O + 1-Acyl-sn-glycero-3-phosphoglycerol hexadecanoyl -> H+ + Palmitate + Glycerophosphoglycerol  (cytosol)

431. Phospholipase A2 (phosphatidylglycerol, n-C16:1) (periplasm), EC 3.1.1.4
   H2O + Phosphatidylglycerol dihexadec-9-enoyl -> H+ + hexadecenoate + 1-Acyl-sn-glycero-3-phosphoglycerol hexadec-9-enoyl  (cytosol)

432. Lysophospholipase L1 (2-acylglycerophosphoglycerol, n-C16:1) (periplasm), EC 3.1.1.5
   H2O + 1-Acyl-sn-glycero-3-phosphoglycerol hexadec-9-enoyl -> H+ + Glycerophosphoglycerol + hexadecenoate  (cytosol)

433. Phospholipase A2 (phosphatidylglycerol, n-C18:0) (periplasm), EC 3.1.1.4
   H2O + Phosphatidylglycerol dioctadecanoyl -> H+ + ocdca + 1-Acyl-sn-glycero-3-phosphoglycerol octadecanoyl  (cytosol)

434. Lysophospholipase L1 (2-acylglycerophosphoglycerol, n-C18:0) (periplasm), EC 3.1.1.5
   H2O + 1-Acyl-sn-glycero-3-phosphoglycerol octadecanoyl -> H+ + ocdca + Glycerophosphoglycerol  (cytosol)

435. Phospholipase A2 (phosphatidylglycerol, n-C18:1) (periplasm), EC 3.1.1.4
   H2O + Phosphatidylglycerol dioctadec-11-enoyl -> H+ + octadecenoate + 1-Acyl-sn-glycero-3-phosphoglycerol octadec-11-enoyl  (cytosol)

436. Lysophospholipase L1 (2-acylglycerophosphoglycerol, n-C18:1) (periplasm), EC 3.1.1.5
   H2O + 1-Acyl-sn-glycero-3-phosphoglycerol octadec-11-enoyl -> H+ + Glycerophosphoglycerol + octadecenoate  (cytosol)

437. polyphosphate kinase, EC 2.7.4.1
   ATP + Phosphate + H+ <-> ADP + PPi  (cytosol)

438. UDP-N-acetyl-D-glucosamine pyrophosphohydrolase (periplasm), EC 3.6.1.45
   H2O + UDP-N-acetylglucosamine -> UMP + N-Acetyl-D-glucosamine1-phosphate  (cytosol)

439. UDPgalactose pyrophosphohydrolase, EC 3.6.1.45
   H2O + UDP-galactose -> UMP + D-Galactose 1-phosphate  (cytosol)

440. D-galactose 1-phosphatase, EC 3.1.3.10
   H2O + D-Galactose 1-phosphate -> Phosphate + H+ + Galactose  (cytosol)

441. UDP-D-glucuronate pyrophosphohydrolase (periplasm), EC 3.6.1.45
   H2O + UDPglucuronate -> UMP + D-Glucuronate 1-phosphate  (cytosol)

442. 1,4-alpha-glucan branching enzyme, EC 2.4.1.18
   Amylose <-> Glycogen  (cytosol)

443. cpd00155 phosphorylase, EC 2.4.1.1
   Phosphate + H+ + Glycogen <-> Glucose-1-phosphate + glycogen(n-1)  (cytosol)

444. glycogen phosphorylase, EC 2.4.1.1
   Phosphate + H+ + branching glycogen <-> Glucose-1-phosphate + glycogen(n-1)branch  (cytosol)

445. glycogen synthase (ADPGlc), EC 2.4.1.21
   ADPglucose + glycogen(n-1) <-> ADP + Glycogen  (cytosol)

446. 1,4-alpha-glucan branching enzyme (glycogen -> bglycogen), EC 2.4.1.18
   Glycogen <-> branching glycogen  (cytosol)

447. glycogen synthase (UDPGlc), EC 2.4.1.11
   UDP-glucose + glycogen(n-1) <-> UDP + Glycogen  (cytosol)

448. glutamate-5-semialdehyde dehydrogenase, EC 1.2.1.41
   NADH + L-Glutamyl 5-phosphate <-> NAD + Phosphate + L-Glutamate5-semialdehyde  (cytosol)

449. fatty-acid--CoA ligase (n-C26:0), peroxisomal, EC 6.2.1.3
   ATP + CoA + H+ + hexacosanoate -> PPi + AMP + Hexacosanoyl-CoA  (cytosol)

450. fatty-acid--CoA ligase (n-C24:0), peroxisomal, EC 6.2.1.3
   ATP + CoA + H+ + tetracosanoate -> PPi + AMP + Lignoceroyl-CoA  (cytosol)

451. fatty-acyl-ACP hydrolase, EC 3.1.2.14
   H2O + Octadecynoyl-ACP -> H+ + ACP + octadecynoate  (cytosol)

452. fatty-acid--CoA ligase (octadecynoate), EC 6.2.1.3
   ATP + CoA + H+ + octadecynoate -> PPi + AMP + Octadecynoyl-CoA  (cytosol)

453. 3-hydroxyacyl-CoA dehydratase (3-hydroxyhexacosyl-CoA), peroxisomal, EC 4.2.1.17
   H2O + trans-Hexacos-2-enoyl-CoA <-> (S)-3-Hydroxyhexacosyl-CoA  (cytosol)

454. NADH dehydrogenase, mitochondrial, EC 1.6.99.3
   NADH + H+ + Ubiquinone-6 -> NAD + Ubiquinol-6  (cytosol)

455. biotin synthase, EC 2.8.1.6
   S + Dethiobiotin -> 2 H+ + BIOT  (cytosol)

456. ATP adenylyltransferase, EC 2.7.7.53
   GDP + GTP <-> Phosphate + H+ + GppppG  (cytosol)

457. ATP adenylyltransferase, EC 2.7.7.53
   Phosphate + H+ + P1-(5'-adenosyl),P4-(5'-guanosyl) tetraphosphate -> ADP + GTP  (cytosol)

458. mevalonate kinase (gtp), EC 2.7.1.36
   GTP + Mevalonic acid -> GDP + 5-phosphomevalonate  (cytosol)

459. 4-amino-5-hydroxymethyl-2-methylpyrimidine synthetase
   AIR -> Phosphate + Glycolaldehyde + Toxopyrimidine  (cytosol)

460. dihydroxy-acid dehydratase (2,3-dihydroxy-3-methylpentanoate), EC 4.2.1.9
   2,3-Dihydroxy-3-methylvalerate -> H2O + (R)-2-Oxo-3-methylpentanoate  (cytosol)

461. alpha-amylase, EC 3.2.1.1
   Starch <-> Dextrin  (cytosol)

462. alpha-N-arabinofuranosidase, EC 3.2.1.55
   2 H2O + Arabinan <-> 3 L-Arabinose  (cytosol)

463. Salicin 6-phosphate glucohydrolase, EC 3.2.1.86
   H2O + Salicin-6P -> D-glucose-6-phosphate + Saligenin  (cytosol)

464. xylan 1,4-beta-xylosidase, EC 3.2.1.37
   H2O + 1,4-beta-D-Xylan <-> Xylose  (cytosol)

465. fatty-acid--CoA ligase (Iso-C16:1), EC 6.2.1.3
   ATP + CoA + Fatty acid (Iso-C16:1) -> PPi + AMP + Iso-C16:1 CoA  (cytosol)

466. fatty-acid--CoA ligase (anteiso-C17:1), EC 6.2.1.3
   ATP + CoA + Fatty acid (Anteiso-C17:1) -> PPi + AMP + Anteiso-C17:1 CoA  (cytosol)

467. fatty-acid--CoA ligase (Iso-C17:1), EC 6.2.1.3
   ATP + CoA + Fatty acid (Iso-C17:1) -> PPi + AMP + Iso-C17:1 CoA  (cytosol)

468. dCMP deaminase (CMP), EC 3.5.4.12
   H2O + CMP + H+ -> NH3 + UMP  (cytosol)

469. NAD kinase (GTP), EC 2.7.1.23
   NAD + GTP -> NADP + GDP  (cytosol)

470. NAD kinase (dGTP), EC 2.7.1.23
   NAD + dGTP -> NADP + dGDP  (cytosol)

471. NAD kinase (dTTP), EC 2.7.1.23
   NAD + TTP -> NADP + dTDP  (cytosol)

472. cob(I)alamin adenosyltransferase, EC 2.5.1.17
   H2O + ATP + Cbl <-> Phosphate + PPi + Calomide  (cytosol)

473. CDP-glycerol:poly(glycerophosphate) glycerophosphotransferase, EC 2.7.8.12
   45 CDPglycerol + N-Acetyl-beta-D-mannosaminyl-1,4-N-acetyl-D- glucosaminyldiphosphoundecaprenol -> 45 CMP + Prenol-45n teichoic acid  (cytosol)

474. isoheptadecanoyl-phosphatidylserine decarboxylase, EC 4.1.1.65
   CO2 + Diisoheptadecanoylphosphatidylethanolamine -> 2 H+ + Diisoheptadecanoylphosphatidylserine  (cytosol)

475. anteisoheptadecanoyl-phosphatidylserine decarboxylase, EC 4.1.1.65
   CO2 + Dianteisoheptadecanoylphosphatidylethanolamine -> 2 H+ + Dianteisoheptadecanoylphosphatidylserine  (cytosol)

476. isotetradecanoyl-phosphatidylserine decarboxylase, EC 4.1.1.65
   CO2 + Diisotetradecanoylphosphatidylethanolamine -> 2 H+ + Diisotetradecanoylphosphatidylserine  (cytosol)

477. isopentadecanoyl-phosphatidylserine decarboxylase, EC 4.1.1.65
   CO2 + Diisopentadecanoylphosphatidylethanolamine -> 2 H+ + Diisopentadecanoylphosphatidylserine  (cytosol)

478. anteisopentadecanoyl-phosphatidylserine decarboxylase, EC 4.1.1.65
   CO2 + Dianteisopentadecanoylphosphatidylethanolamine -> 2 H+ + Dianteisopentadecanoylphosphatidylserine  (cytosol)

479. isohexadecanoyl-phosphatidylserine decarboxylase, EC 4.1.1.65
   CO2 + Diisohexadecanoylphosphatidylethanolamine -> 2 H+ + Diisohexadecanoylphosphatidylserine  (cytosol)

480. isoheptadecanoyl-Diacylglycerol kinase, EC 2.7.1.107
   ATP + 1,2-Diisoheptadecanoyl-sn-glycerol -> ADP + 1,2-diisoheptadecanoyl-sn-glycerol 3-phosphate  (cytosol)

481. anteisoheptadecanoyl-Diacylglycerol kinase, EC 2.7.1.107
   ATP + 1,2-Dianteisoheptadecanoyl-sn-glycerol -> ADP + 1,2-dianteisoheptadecanoyl-sn-glycerol 3-phosphate  (cytosol)

482. isotetradecanoyl-Diacylglycerol kinase, EC 2.7.1.107
   ATP + 1,2-Diisotetradecanoyl-sn-glycerol -> ADP + 1,2-diisotetradecanoyl-sn-glycerol 3-phosphate  (cytosol)

483. isopentadecanoyl-Diacylglycerol kinase, EC 2.7.1.107
   ATP + 1,2-Diisopentadecanoyl-sn-glycerol -> ADP + 1,2-diisopentadecanoyl-sn-glycerol 3-phosphate  (cytosol)

484. anteisopentadecanoyl-Diacylglycerol kinase, EC 2.7.1.107
   ATP + 1,2-Dianteisopentadecanoyl-sn-glycerol -> ADP + 1,2-dianteisopentadecanoyl-sn-glycerol 3-phosphate  (cytosol)

485. isohexadecanoyl-Diacylglycerol kinase, EC 2.7.1.107
   ATP + 1,2-Diisohexadecanoyl-sn-glycerol -> ADP + 1,2-diisohexadecanoyl-sn-glycerol 3-phosphate  (cytosol)

486. palmitoyl-lipoteichoic acid synthesis (n=24), linked, unsubstituted, EC 2.7.8.12
   24 CDPglycerol + Diglucosyl-1,2 dipalmitoylglycerol -> 24 CMP + Palmitoyllipoteichoic acid (n=24), linked, unsubstituted  (cytosol)

487. myristoyl-lipoteichoic acid synthesis (n=24), linked, unsubstituted, EC 2.7.8.12
   24 CDPglycerol + Diglucosyl-1,2 dimyristoylglycerol -> 24 CMP + Myristoyllipoteichoic acid (n=24), linked, unsubstituted  (cytosol)

488. stearoyl-lipoteichoic acid synthesis (n=24), linked, unsubstituted, EC 2.7.8.12
   24 CDPglycerol + Diglucosyl-1,2 distearoylglycerol -> 24 CMP + Stearoyllipoteichoic acid (n=24), linked, unsubstituted  (cytosol)

489. isoheptadecanoyl-lipoteichoic acid synthesis (n=24), linked, unsubstituted, EC 2.7.8.12
   24 CDPglycerol + Diglucosyl-1,2 diisoheptadecanoylglycerol -> 24 CMP + Isoheptadecanoyllipoteichoic acid (n=24), linked, unsubstituted  (cytosol)

490. anteisoheptadecanoyl-lipoteichoic acid synthesis (n=24), linked, unsubstituted, EC 2.7.8.12
   24 CDPglycerol + Diglucosyl-1,2 dianteisoheptadecanoylglycerol -> 24 CMP + Anteisoheptadecanoyllipoteichoic acid (n=24), linked, unsubstituted  (cytosol)

491. isotetradecanoyl-lipoteichoic acid synthesis (n=24), linked, unsubstituted, EC 2.7.8.12
   24 CDPglycerol + Diglucosyl-1,2 diisotetradecanoylglycerol -> 24 CMP + Isotetradecanoyllipoteichoic acid (n=24), linked, unsubstituted  (cytosol)

492. isopentadecanoyl-lipoteichoic acid synthesis (n=24), linked, unsubstituted, EC 2.7.8.12
   24 CDPglycerol + Diglucosyl-1,2 diisopentadecanoylglycerol -> 24 CMP + Isopentadecanoyllipoteichoic acid (n=24), linked, unsubstituted  (cytosol)

493. anteisopentadecanoyl-lipoteichoic acid synthesis (n=24), linked, unsubstituted, EC 2.7.8.12
   24 CDPglycerol + Diglucosyl-1,2 dianteisopentadecanoylglycerol -> 24 CMP + Anteisopentadecanoyllipoteichoic acid (n=24), linked, unsubstituted  (cytosol)

494. isohexadecanoyl-lipoteichoic acid synthesis (n=24), linked, unsubstituted, EC 2.7.8.12
   24 CDPglycerol + Diglucosyl-1,2 diisohexadecanoylglycerol -> 24 CMP + Isohexadecanoyllipoteichoic acid (n=24), linked, unsubstituted  (cytosol)

495. fatty-acid--CoA ligase (Iso-C14:0), EC 6.2.1.3
   ATP + CoA + H+ + fa1 -> PPi + AMP + Iso-C14:0 CoA  (cytosol)

496. fatty-acid--CoA ligase (anteiso-C15:0), EC 6.2.1.3
   ATP + CoA + H+ + fa4 -> PPi + AMP + Anteiso-C15:0 CoA  (cytosol)

497. fatty-acid--CoA ligase (Iso-C15:0), EC 6.2.1.3
   ATP + CoA + H+ + fa3 -> PPi + AMP + Iso-C15:0 CoA  (cytosol)

498. fatty-acid--CoA ligase (Iso-C16:0), EC 6.2.1.3
   ATP + CoA + H+ + fa6 -> PPi + AMP + Iso-C16:0 CoA  (cytosol)

499. fatty-acid--CoA ligase (anteiso-C17:0), EC 6.2.1.3
   ATP + CoA + H+ + fa12 -> PPi + AMP + Anteiso-C17:0 CoA  (cytosol)

500. fatty-acid--CoA ligase (Iso-C17:0), EC 6.2.1.3
   ATP + CoA + H+ + fa11 -> PPi + AMP + Iso-C17:0 CoA  (cytosol)

501. S-Adenosyl-L-methionine:tRNA (guanine-N1-)-methyltransferase, EC 2.1.1.31
   S-Adenosyl-L-methionine + tRNA guanine -> S-Adenosyl-homocysteine + H+ + tRNA containing N1-methylguanine  (cytosol)

502. S-Adenosyl-L-methionine:tRNA (guanine-N7-)-methyltransferase, EC 2.1.1.33
   S-Adenosyl-L-methionine + tRNA guanine -> S-Adenosyl-homocysteine + tRNA containing N7-methylguanine  (cytosol)

503. S-Adenosyl-L-methionine:tRNA (guanosine-2'-O-)-methyltransferase, EC 2.1.1.34
   S-Adenosyl-L-methionine + tRNA guanine -> S-Adenosyl-homocysteine + H+ + tRNA containing 2'-O-methylguanosine  (cytosol)

504. rxn11599, EC 3.5.2.6
   H2O + Penicillin G -> H+ + Benzylpenicilloic acid  (cytosol)

505. 4-(phosphonooxy)threonine:NAD oxidoreductase, EC 1.1.1.262
   NAD + 4-(Phosphonooxy)-threonine <-> NADH + CO2 + 3-Amino-2-oxopropyl phosphate  (cytosol)

506. Plasmenylcholine 2-acylhydrolase, EC 3.1.1.4
   H2O + Plasmenylcholine -> Carboxylic acid + H+ + 1-Alkenylglycerophosphocholine  (cytosol)

507. ferrochelatase
   Fe2+ + Protoporphyrin <-> Heme + 2 H+  (cytosol)

508. adenine phosphoribosyltransferase, EC 2.4.2.7
   PPi + AICAR <-> PRPP + C04051  (cytosol)

509. 3-Hydroxybutyryl-CoA-hydratase
   H2O + Crotonyl-CoA <-> 3-Hydroxybutyryl-CoA  (cytosol)

510. 3-Hydroxybutyryl-CoA-reductase
   NAD + 3-Hydroxybutyryl-CoA <-> NADH + H+ + Acetoacetyl-CoA  (cytosol)

511. ferredoxin-NADP reductase, EC 1.18.1.2
   NADP + H+ + ferrodoxin (reduced form 4:2) <-> NADPH + ferrodoxin (oxidized form 4:2)  (cytosol)

512. NADH dehydrogenase (methylmenaquinone7 & no proton), EC 1.6.99.3
   NADH + H+ + methylmenaquinone 7 -> NAD + methymenaquinol 7  (cytosol)

513. proline oxidase, EC 1.5.1.2
   L-Proline + Ubiquinone-8 -> H+ + 1-Pyrroline-5-carboxylate + Ubiquinol-8  (cytosol)

514. Spermidine dehydrogenase
   4-Aminobutanal + 1,3-Propanediamine + FADH2 -> H2O + FAD + Spermidine  (cytosol)

515. Peptidoglycan subunit synthesis
   2 Undecaprenyl-diphospho-N-acetylmuramoyl--N-acetylglucosamine-L-ala-D-glu-meso-2-6-diaminopimeloyl-D-ala-D-ala -> 2 H+ + 2 Bactoprenyl diphosphate + two linked disacharide pentapeptide murein units (uncrosslinked, middle of chain)  (cytosol)

516. [enzyme]-S-sulfanylcysteine:tRNA-uridine sulfurtransferase(ATP-hydrolysing), EC 2.8.1.4
   ATP + tRNA uridine + C15812 <-> PPi + AMP + C15811 + tRNA containing s2U  (cytosol)

517. ATP:[protein]-L-tyrosine O-phosphotransferase (receptor-type), EC 2.7.10.1, 2.7.10.2, 2.7.12.1, 2.7.12.2
   ATP + Protein tyrosine -> ADP + Protein tyrosine phosphate  (cytosol)

518. Protein-tyrosine-phosphate phosphohydrolase, EC 3.1.3.48
   H2O + Protein tyrosine phosphate -> Phosphate + H+ + Protein tyrosine  (cytosol)